Vitamin B6 metabolism in Lactobacillus buchneri CD034
Subsystem of AGORA2 Lactobacillus buchneri CD034, a genome-scale metabolic model of Lactobacillus buchneri CD034, version 2.01. It holds 8 reactions and 20 genes.
Reactions are grouped by the subsystem they have in other AGORA2 strains.

- D-Erythrose 4-phosphate + Water + Nicotinamide adenine dinucleotide <-> 4-Phospho-D-erythronate + 2 proton + Nicotinamide adenine dinucleotide - reduced in the cytoplasm. Erythrose 4-phosphate dehydrogenase (EC 1.2.1.72), encoded by 1071400.3.1396.peg or 1071400.3.2096.peg.
- 4-Phospho-D-erythronate + Nicotinamide adenine dinucleotide <-> proton + Nicotinamide adenine dinucleotide - reduced + 2-Oxo-3-hydroxy-4-phosphobutanoate in the cytoplasm. Erythronate 4-phosphate (4per) dehydrogenase (EC 1.1.1.290), encoded by 1071400.3.1608_4.peg or 1071400.3.2121_4.peg or 1071400.3.2277_4.peg or 1071400.3.311_4.peg or 1071400.3.59_4.peg or 1071400.3.645_4.peg or 1071400.3.66_4.peg or 1071400.3.828_4.peg.
- L-glutamate + 2-Oxo-3-hydroxy-4-phosphobutanoate <-> 2-Oxoglutarate + O-Phospho-4-hydroxy-L-threonine in the cytoplasm. O-Phospho-4-hydroxy-L-threonine:2-oxoglutarate aminotransferase (EC 2.6.1.52), encoded by 1071400.3.312.peg.
- Water + O-Phospho-4-hydroxy-L-threonine -> 4-Hydroxy-L-threonine + hydrogenphosphate in the cytoplasm. 4-Hydroxy-L-threonine synthase (EC 4.2.3.1), encoded by LBUCD034_RS11670 or WP_014940808.1.
- Glyceraldehyde 3-phosphate + L-glutamine + D-ribulose 5-phosphate(2-) -> L-glutamate + 3 Water + proton + hydrogenphosphate + Pyridoxal 5-phosphate in the cytoplasm. Pyridoxine biosynthesis glutamine amidotransferase (EC 2.4.2.-), no gene assigned.
- ATP + Pyridoxamine -> ADP + proton + Pyridoxamine 5-phosphate in the cytoplasm. Pyridoxamine Kinase (EC 2.7.1.35), encoded by WP_044502692.1 or LBUCD034_RS11380 or LBUCD034_RS07540 or WP_014940809.1 or LBUCD034_RS11675 or WP_014940181.1.
- ATP + Pyridoxal -> ADP + proton + Pyridoxal 5-phosphate in the cytoplasm. Pyridoxal Kinase (EC 2.7.1.35), encoded by 1071400.3.2261_11.peg.
- ATP + Pyridoxine -> ADP + proton + Pyridoxine 5-phosphate in the cytoplasm. Pyridoxine Kinase (EC 2.7.1.35), encoded by WP_044502692.1 or LBUCD034_RS11380 or LBUCD034_RS07540 or WP_014940809.1 or LBUCD034_RS11675 or WP_014940181.1.

Genes: LBUCD034_RS11670, WP_014940808.1, 1071400.3.1396.peg, 1071400.3.2096.peg, 1071400.3.312.peg, 1071400.3.1608_4.peg, 1071400.3.2121_4.peg, 1071400.3.2277_4.peg, 1071400.3.311_4.peg, 1071400.3.59_4.peg, 1071400.3.645_4.peg, 1071400.3.66_4.peg, 1071400.3.828_4.peg, WP_044502692.1, LBUCD034_RS11380, LBUCD034_RS07540, WP_014940809.1, LBUCD034_RS11675, WP_014940181.1, 1071400.3.2261_11.peg